Organism: Tripterygium wilfordii
Source: MapMan bin assignment (PLAZA 5.0)

Genes assigned to this bin (2):
- TWI60G0249
- TWI81G0829

MapMan bin: Secondary metabolism > terpenoids > mevalonate pathway > phosphomevalonate kinase
Identifier: 9.1.1.5
Parent bin: Secondary metabolism > terpenoids > mevalonate pathway
